One subsystem of EMBL GEMs Leptospirillum ferriphilum ML 04, a genome-scale metabolic model of Leptospirillum ferriphilum ML 04: 131 reactions and 14 genes.
The model file names no subsystems; reactions are grouped by the subsystem or pathway that their identifiers have in BiGG, VMH, KEGG or MetaCyc, so a group may be only a fragment of its pathway.

1. Acyl-(acyl carrier protein):phosphate acyltransferase (C12:0)
   Dodecanoyl-ACP (n-C12:0ACP) + H+ + Phosphate → Acyl carrier protein + Dodecanoly-phosphate (n-C12:0)  (cytosol)
   Genes: WP_014961833.1

2. Acyl-phosphate:glycerol-3-phosphate acyltransferase (C12:0)
   Dodecanoly-phosphate (n-C12:0) + Glycerol 3-phosphate → 1-dodecanoyl-sn-glycerol 3-phosphate + H+ + Phosphate  (cytosol)
   Genes: WP_014961566.1

3. 1-tetradecanoyl-sn-glycerol 3-phosphate O-acyltransferase (n-C12:0), EC 2.3.1.51
   1-dodecanoyl-sn-glycerol 3-phosphate + Dodecanoyl-ACP (n-C12:0ACP) → Acyl carrier protein + 1,2-didodecanoyl-sn-glycerol 3-phosphate  (cytosol)

4. CDP-diacylglycerol synthetase (n-C12:0), EC 2.7.7.41
   CTP + H+ + 1,2-didodecanoyl-sn-glycerol 3-phosphate → CDP-1,2-didodecanoylglycerol + Diphosphate  (cytosol)
   Genes: WP_014961906.1 or WP_081579063.1

5. Phosphatidylglycerol synthase (n-C12:0), EC 2.7.8.5
   CDP-1,2-didodecanoylglycerol + Glycerol 3-phosphate → CMP + H+ + Phosphatidylglycerophosphate (didodecanoyl, n-C12:0)  (cytosol)
   Genes: WP_014961333.1 or WP_014961567.1

6. Phosphatidylglycerol phosphate phosphatase (n-C14:0), EC 3.1.3.27
   H2O + Phosphatidylglycerophosphate (didodecanoyl, n-C12:0) → Phosphatidylglycerol (didodecanoyl, n-C12:0) + Phosphate  (cytosol)
   Genes: WP_014960857.1

7. Phosphatidylserine syntase (n-C12:0), EC 2.7.8.8
   CDP-1,2-didodecanoylglycerol + L-Serine → CMP + H+ + Phosphatidylserine (didodecanoyl, n-C12:0)  (cytosol)
   Genes: WP_014962224.1

8. Phosphatidylserine decarboxylase (n-C12:0), EC 4.1.1.65
   H+ + Phosphatidylserine (didodecanoyl, n-C12:0) → CO2 + Phosphatidylethanolamine (didodecanoyl, n-C12:0)  (cytosol)
   Genes: WP_041772767.1

9. Acylphosphatase (C12:0)
   Dodecanoly-phosphate (n-C12:0) + H2O → Dodecanoate (n-C12:0) + 2 H+ + Phosphate  (cytosol)
   Genes: WP_014961202.1

10. 2-acyl-glycerophospho-ethanolamine acyltransferase (n-C12:0)
   2-Acyl-sn-glycero-3-phosphoethanolamine (n-C12:0) + ATP + Dodecanoate (n-C12:0) → AMP + Phosphatidylethanolamine (didodecanoyl, n-C12:0) + Diphosphate  (cytosol)
   Genes: WP_014960752.1

11. 2-acyl-glycerophospho-glycerol acyltransferase (n-C12:0)
   2-Acyl-sn-glycero-3-phosphoglycerol (n-C12:0) + ATP + Dodecanoate (n-C12:0) → AMP + Phosphatidylglycerol (didodecanoyl, n-C12:0) + Diphosphate  (cytosol)
   Genes: WP_014960752.1

12. Acyl-(acyl carrier protein):phosphate acyltransferase (C14:0)
   H+ + Myristoyl-ACP (n-C14:0ACP) + Phosphate → Acyl carrier protein + Tetradecanoyl-phosphate (n-C14:0)  (cytosol)
   Genes: WP_014961833.1

13. Acyl-phosphate:glycerol-3-phosphate acyltransferase (C14:0)
   Glycerol 3-phosphate + Tetradecanoyl-phosphate (n-C14:0) → 1-tetradecanoyl-sn-glycerol 3-phosphate + H+ + Phosphate  (cytosol)
   Genes: WP_014961566.1

14. 1-tetradecanoyl-sn-glycerol 3-phosphate O-acyltransferase (n-C14:0), EC 2.3.1.51
   1-tetradecanoyl-sn-glycerol 3-phosphate + Myristoyl-ACP (n-C14:0ACP) → Acyl carrier protein + 1,2-ditetradecanoyl-sn-glycerol 3-phosphate  (cytosol)

15. CDP-diacylglycerol synthetase (n-C14:0), EC 2.7.7.41
   CTP + H+ + 1,2-ditetradecanoyl-sn-glycerol 3-phosphate → CDP-1,2-ditetradecanoylglycerol + Diphosphate  (cytosol)
   Genes: WP_014961906.1 or WP_081579063.1

16. Phosphatidylglycerol synthase (n-C14:0)
   CDP-1,2-ditetradecanoylglycerol + Glycerol 3-phosphate → CMP + H+ + Phosphatidylglycerophosphate (ditetradecanoyl, n-C14:0)  (cytosol)
   Genes: WP_014961333.1 or WP_014961567.1

17. Phosphatidylglycerol phosphate phosphatase (n-C14:0)
   H2O + Phosphatidylglycerophosphate (ditetradecanoyl, n-C14:0) → Phosphatidylglycerol (ditetradecanoyl, n-C14:0) + Phosphate  (cytosol)
   Genes: WP_014960857.1

18. Phosphatidylserine syntase (n-C14:0)
   CDP-1,2-ditetradecanoylglycerol + L-Serine → CMP + H+ + Phosphatidylserine (ditetradecanoyl, n-C14:0)  (cytosol)
   Genes: WP_014962224.1

19. Phosphatidylserine decarboxylase (n-C14:0)
   H+ + Phosphatidylserine (ditetradecanoyl, n-C14:0) → CO2 + Phosphatidylethanolamine (ditetradecanoyl, n-C14:0)  (cytosol)
   Genes: WP_041772767.1

20. Acylphosphatase (C14:0)
   H2O + Tetradecanoyl-phosphate (n-C14:0) → 2 H+ + Phosphate + Tetradecanoate (n-C14:0)  (cytosol)
   Genes: WP_014961202.1

21. 2-acyl-glycerophospho-ethanolamine acyltransferase (n-C14:0)
   2-Acyl-sn-glycero-3-phosphoethanolamine (n-C14:0) + ATP + Tetradecanoate (n-C14:0) → AMP + Phosphatidylethanolamine (ditetradecanoyl, n-C14:0) + Diphosphate  (cytosol)
   Genes: WP_014960752.1

22. 2-acyl-glycerophospho-glycerol acyltransferase (n-C14:0)
   2-Acyl-sn-glycero-3-phosphoglycerol (n-C14:0) + ATP + Tetradecanoate (n-C14:0) → AMP + Phosphatidylglycerol (ditetradecanoyl, n-C14:0) + Diphosphate  (cytosol)
   Genes: WP_014960752.1

23. Acyl-(acyl carrier protein):phosphate acyltransferase (C14:1)
   H+ + Phosphate + Cis-tetradec-7-enoyl-[acyl-carrier protein] (n-C14:1) → Acyl carrier protein + Tetradecanoyl-phosphate (n-C14:1)  (cytosol)
   Genes: WP_014961833.1

24. Acyl-phosphate:glycerol-3-phosphate acyltransferase (C14:1)
   Glycerol 3-phosphate + Tetradecanoyl-phosphate (n-C14:1) → 1-tetradec-7-enoyl-sn-glycerol 3-phosphate + H+ + Phosphate  (cytosol)
   Genes: WP_014961566.1

25. 1-tetradec-7-enoyl-sn-glycerol 3-phosphate O-acyltransferase (n-C14:1), EC 2.3.1.51
   1-tetradec-7-enoyl-sn-glycerol 3-phosphate + Cis-tetradec-7-enoyl-[acyl-carrier protein] (n-C14:1) → Acyl carrier protein + 1,2-ditetradec-7-enoyl-sn-glycerol 3-phosphate  (cytosol)

26. CDP-diacylglycerol synthetase (n-C14:1), EC 2.7.7.41
   CTP + H+ + 1,2-ditetradec-7-enoyl-sn-glycerol 3-phosphate → CDP-1,2-ditetradec-7-enoylglycerol + Diphosphate  (cytosol)
   Genes: WP_081579063.1

27. Phosphatidylglycerol synthase (n-C14:1)
   CDP-1,2-ditetradec-7-enoylglycerol + Glycerol 3-phosphate → CMP + H+ + Phosphatidylglycerophosphate (ditetradec-7-enoyl, n-C14:1)  (cytosol)
   Genes: WP_014961333.1 or WP_014961567.1

28. Phosphatidylglycerol phosphate phosphatase (n-C14:1)
   H2O + Phosphatidylglycerophosphate (ditetradec-7-enoyl, n-C14:1) → Phosphatidylglycerol (ditetradec-7-enoyl, n-C14:1) + Phosphate  (cytosol)
   Genes: WP_014960857.1

29. Phosphatidylserine syntase (n-C14:1)
   CDP-1,2-ditetradec-7-enoylglycerol + L-Serine → CMP + H+ + Phosphatidylserine (ditetradec-7-enoyl, n-C14:1)  (cytosol)
   Genes: WP_014962224.1

30. Phosphatidylserine decarboxylase (n-C14:1)
   H+ + Phosphatidylserine (ditetradec-7-enoyl, n-C14:1) → CO2 + Phosphatidylethanolamine (ditetradec-7-enoyl, n-C14:1)  (cytosol)
   Genes: WP_041772767.1

31. Acylphosphatase (C14:1)
   H2O + Tetradecanoyl-phosphate (n-C14:1) → 2 H+ + Phosphate + Tetradecenoate (n-C14:1)  (cytosol)
   Genes: WP_014961202.1

32. 2-acyl-glycerophospho-ethanolamine acyltransferase (n-C14:1)
   2-Acyl-sn-glycero-3-phosphoethanolamine (n-C14:1) + ATP + Tetradecenoate (n-C14:1) → AMP + Phosphatidylethanolamine (ditetradec-7-enoyl, n-C14:1) + Diphosphate  (cytosol)
   Genes: WP_014960752.1

33. 2-acyl-glycerophospho-glycerol acyltransferase (n-C14:1)
   2-Acyl-sn-glycero-3-phosphoglycerol (n-C14:1) + ATP + Tetradecenoate (n-C14:1) → AMP + Phosphatidylglycerol (ditetradec-7-enoyl, n-C14:1) + Diphosphate  (cytosol)
   Genes: WP_014960752.1

34. Acyl-(acyl carrier protein):phosphate acyltransferase (C16:0)
   H+ + Palmitoyl-ACP (n-C16:0ACP) + Phosphate → Acyl carrier protein + Hexadecanoyl-phosphate (n-C16:0)  (cytosol)
   Genes: WP_014961833.1

35. Acyl-phosphate:glycerol-3-phosphate acyltransferase (C16:0)
   Glycerol 3-phosphate + Hexadecanoyl-phosphate (n-C16:0) → 1-hexadecanoyl-sn-glycerol 3-phosphate + H+ + Phosphate  (cytosol)
   Genes: WP_014961566.1

36. 1-hexadecanoyl-sn-glycerol 3-phosphate O-acyltransferase (n-C16:0), EC 2.3.1.51
   1-hexadecanoyl-sn-glycerol 3-phosphate + Palmitoyl-ACP (n-C16:0ACP) → Acyl carrier protein + 1,2-dihexadecanoyl-sn-glycerol 3-phosphate  (cytosol)
   Genes: WP_014961185.1

37. CDP-diacylglycerol synthetase (n-C16:0), EC 2.7.7.41
   CTP + H+ + 1,2-dihexadecanoyl-sn-glycerol 3-phosphate → CDP-1,2-dihexadecanoylglycerol + Diphosphate  (cytosol)
   Genes: WP_014961906.1 or WP_081579063.1

38. Phosphatidylglycerol synthase (n-C16:0), EC 2.7.8.5
   CDP-1,2-dihexadecanoylglycerol + Glycerol 3-phosphate → CMP + H+ + Phosphatidylglycerophosphate (dihexadecanoyl, n-C16:0)  (cytosol)
   Genes: WP_014961333.1 or WP_014961567.1

39. Phosphatidylglycerol phosphate phosphatase (n-C16:0), EC 3.1.3.27
   H2O + Phosphatidylglycerophosphate (dihexadecanoyl, n-C16:0) → Phosphatidylglycerol (dihexadecanoyl, n-C16:0) + Phosphate  (cytosol)
   Genes: WP_014960857.1

40. Phosphatidylserine syntase (n-C16:0), EC 2.7.8.8
   CDP-1,2-dihexadecanoylglycerol + L-Serine → CMP + H+ + Phosphatidylserine (dihexadecanoyl, n-C16:0)  (cytosol)
   Genes: WP_014962224.1

41. Phosphatidylserine decarboxylase (n-C16:0), EC 4.1.1.65
   H+ + Phosphatidylserine (dihexadecanoyl, n-C16:0) → CO2 + Phosphatidylethanolamine (dihexadecanoyl, n-C16:0)  (cytosol)
   Genes: WP_041772767.1

42. Acylphosphatase (C16:0)
   H2O + Hexadecanoyl-phosphate (n-C16:0) → 2 H+ + Hexadecanoate (n-C16:0) + Phosphate  (cytosol)
   Genes: WP_014961202.1

43. 2-acyl-glycerophospho-ethanolamine acyltransferase (n-C16:0), EC 2.3.1.40
   2-Acyl-sn-glycero-3-phosphoethanolamine (n-C16:0) + ATP + Hexadecanoate (n-C16:0) → AMP + Phosphatidylethanolamine (dihexadecanoyl, n-C16:0) + Diphosphate  (cytosol)
   Genes: WP_014960752.1

44. 2-acyl-glycerophospho-glycerol acyltransferase (n-C16:0)
   2-Acyl-sn-glycero-3-phosphoglycerol (n-C16:0) + ATP + Hexadecanoate (n-C16:0) → AMP + Phosphatidylglycerol (dihexadecanoyl, n-C16:0) + Diphosphate  (cytosol)
   Genes: WP_014960752.1

45. Acyl-(acyl carrier protein):phosphate acyltransferase (C16:1)
   H+ + Cis-hexadec-9-enoyl-[acyl-carrier protein] (n-C16:1) + Phosphate → Acyl carrier protein + Hexadecanoyl-phosphate (n-C16:1)  (cytosol)
   Genes: WP_014961833.1

46. Acyl-phosphate:glycerol-3-phosphate acyltransferase (C16:1)
   Glycerol 3-phosphate + Hexadecanoyl-phosphate (n-C16:1) → 1-hexadec-9-enoyl-sn-glycerol 3-phosphate + H+ + Phosphate  (cytosol)
   Genes: WP_014961566.1

47. 1-hexadec-7-enoyl-sn-glycerol 3-phosphate O-acyltransferase (n-C16:1), EC 2.3.1.51
   1-hexadec-9-enoyl-sn-glycerol 3-phosphate + Cis-hexadec-9-enoyl-[acyl-carrier protein] (n-C16:1) → Acyl carrier protein + 1,2-dihexadec-9-enoyl-sn-glycerol 3-phosphate  (cytosol)
   Genes: WP_014961185.1

48. CDP-diacylglycerol synthetase (n-C16:1), EC 2.7.7.41
   CTP + H+ + 1,2-dihexadec-9-enoyl-sn-glycerol 3-phosphate → CDP-1,2-dihexadec-9-enoylglycerol + Diphosphate  (cytosol)
   Genes: WP_014961906.1 or WP_081579063.1

49. Phosphatidylglycerol synthase (n-C16:1), EC 2.7.8.5
   CDP-1,2-dihexadec-9-enoylglycerol + Glycerol 3-phosphate → CMP + H+ + Phosphatidylglycerophosphate (dihexadec-9-enoyl, n-C16:1)  (cytosol)
   Genes: WP_014961333.1 or WP_014961567.1

50. Phosphatidylglycerol phosphate phosphatase (n-C16:1), EC 3.1.3.27
   H2O + Phosphatidylglycerophosphate (dihexadec-9-enoyl, n-C16:1) → Phosphatidylglycerol (dihexadec-9-enoyl, n-C16:1) + Phosphate  (cytosol)
   Genes: WP_014960857.1

51. Phosphatidylserine syntase (n-C16:1), EC 2.7.8.8
   CDP-1,2-dihexadec-9-enoylglycerol + L-Serine → CMP + H+ + Phosphatidylserine (dihexadec-9-enoyl, n-C16:1)  (cytosol)
   Genes: WP_014962224.1

52. Phosphatidylserine decarboxylase (n-C16:1), EC 4.1.1.65
   H+ + Phosphatidylserine (dihexadec-9-enoyl, n-C16:1) → CO2 + Phosphatidylethanolamine (dihexadec-9enoyl, n-C16:1)  (cytosol)
   Genes: WP_041772767.1

53. Acylphosphatase (C16:1)
   H2O + Hexadecanoyl-phosphate (n-C16:1) → 2 H+ + Hexadecenoate (n-C16:1) + Phosphate  (cytosol)
   Genes: WP_014961202.1

54. Acyl-(acyl carrier protein):phosphate acyltransferase (C18:0)
   H+ + Octadecanoyl-ACP (n-C18:0ACP) + Phosphate → Acyl carrier protein + Octadecanoyl-phosphate (n-C18:0)  (cytosol)
   Genes: WP_014961833.1

55. Acyl-phosphate:glycerol-3-phosphate acyltransferase (C18:0)
   Glycerol 3-phosphate + Octadecanoyl-phosphate (n-C18:0) → 1-octadecanoyl-sn-glycerol 3-phosphate + H+ + Phosphate  (cytosol)
   Genes: WP_014961566.1

56. 1-octadecanoyl-sn-glycerol 3-phosphate O-acyltransferase (n-C18:0), EC 2.3.1.51
   1-octadecanoyl-sn-glycerol 3-phosphate + Octadecanoyl-ACP (n-C18:0ACP) → Acyl carrier protein + 1,2-dioctadecanoyl-sn-glycerol 3-phosphate  (cytosol)
   Genes: WP_014961185.1

57. CDP-diacylglycerol synthetase (n-C18:0), EC 2.7.7.41
   CTP + H+ + 1,2-dioctadecanoyl-sn-glycerol 3-phosphate → CDP-1,2-dioctadecanoylglycerol + Diphosphate  (cytosol)
   Genes: WP_014961906.1 or WP_081579063.1

58. Phosphatidylglycerol synthase (n-C18:0), EC 2.7.8.5
   CDP-1,2-dioctadecanoylglycerol + Glycerol 3-phosphate → CMP + H+ + Phosphatidylglycerophosphate (dioctadecanoyl, n-C18:0)  (cytosol)
   Genes: WP_014961333.1 or WP_014961567.1

59. Phosphatidylglycerol phosphate phosphatase (n-C18:0), EC 3.1.3.27
   H2O + Phosphatidylglycerophosphate (dioctadecanoyl, n-C18:0) → Phosphatidylglycerol (dioctadecanoyl, n-C18:0) + Phosphate  (cytosol)
   Genes: WP_014960857.1

60. Phosphatidylserine syntase (n-C18:0), EC 2.7.8.8
   CDP-1,2-dioctadecanoylglycerol + L-Serine → CMP + H+ + Phosphatidylserine (dioctadecanoyl, n-C18:0)  (cytosol)
   Genes: WP_014962224.1

61. Phosphatidylserine decarboxylase (n-C18:0), EC 4.1.1.65
   H+ + Phosphatidylserine (dioctadecanoyl, n-C18:0) → CO2 + Phosphatidylethanolamine (dioctadecanoyl, n-C18:0)  (cytosol)
   Genes: WP_041772767.1

62. Acylphosphatase (C18:0)
   H2O + Octadecanoyl-phosphate (n-C18:0) → 2 H+ + Octadecanoate (n-C18:0) + Phosphate  (cytosol)
   Genes: WP_014961202.1

63. 2-acyl-glycerophospho-ethanolamine acyltransferase (n-C18:0), EC 2.3.1.40
   2-Acyl-sn-glycero-3-phosphoethanolamine (n-C18:0) + ATP + Octadecanoate (n-C18:0) → AMP + Phosphatidylethanolamine (dioctadecanoyl, n-C18:0) + Diphosphate  (cytosol)
   Genes: WP_014960752.1

64. 2-acyl-glycerophospho-glycerol acyltransferase (n-C18:0)
   2-Acyl-sn-glycero-3-phosphoglycerol (n-C18:0) + ATP + Octadecanoate (n-C18:0) → AMP + Phosphatidylglycerol (dioctadecanoyl, n-C18:0) + Diphosphate  (cytosol)
   Genes: WP_014960752.1

65. Acyl-(acyl carrier protein):phosphate acyltransferase (C18:1)
   H+ + Cis-octadec-11-enoyl-[acyl-carrier protein] (n-C18:1) + Phosphate → Acyl carrier protein + Octadecanoyl-phosphate (n-C18:1)  (cytosol)
   Genes: WP_014961833.1

66. Acyl-phosphate:glycerol-3-phosphate acyltransferase (C18:1)
   Glycerol 3-phosphate + Octadecanoyl-phosphate (n-C18:1) → 1-octadec-11-enoyl-sn-glycerol 3-phosphate + H+ + Phosphate  (cytosol)
   Genes: WP_014961566.1

67. 1-octadec-7-enoyl-sn-glycerol 3-phosphate O-acyltransferase (n-C18:1), EC 2.3.1.51
   1-octadec-11-enoyl-sn-glycerol 3-phosphate + Cis-octadec-11-enoyl-[acyl-carrier protein] (n-C18:1) → Acyl carrier protein + 1,2-dioctadec-11-enoyl-sn-glycerol 3-phosphate  (cytosol)
   Genes: WP_014961185.1

68. CDP-diacylglycerol synthetase (n-C18:1), EC 2.7.7.41
   CTP + H+ + 1,2-dioctadec-11-enoyl-sn-glycerol 3-phosphate → CDP-1,2-dioctadec-11-enoylglycerol + Diphosphate  (cytosol)
   Genes: WP_014961906.1 or WP_081579063.1

69. Phosphatidylglycerol synthase (n-C18:1), EC 2.7.8.5
   CDP-1,2-dioctadec-11-enoylglycerol + Glycerol 3-phosphate → CMP + H+ + Phosphatidylglycerophosphate (dioctadec-11-enoyl, n-C18:1)  (cytosol)
   Genes: WP_014961333.1 or WP_014961567.1

70. Phosphatidylglycerol phosphate phosphatase (n-C18:1), EC 3.1.3.27
   H2O + Phosphatidylglycerophosphate (dioctadec-11-enoyl, n-C18:1) → Phosphatidylglycerol (dioctadec-11-enoyl, n-C18:1) + Phosphate  (cytosol)
   Genes: WP_014960857.1

71. Phosphatidylserine syntase (n-C18:1), EC 2.7.8.8
   CDP-1,2-dioctadec-11-enoylglycerol + L-Serine → CMP + H+ + Phosphatidylserine (dioctadec-11-enoyl, n-C18:1)  (cytosol)
   Genes: WP_014962224.1

72. Phosphatidylserine decarboxylase (n-C18:1), EC 4.1.1.65
   H+ + Phosphatidylserine (dioctadec-11-enoyl, n-C18:1) → CO2 + Phosphatidylethanolamine (dioctadec-11-enoyl, n-C18:1)  (cytosol)
   Genes: WP_041772767.1

73. Acylphosphatase (C18:1)
   H2O + Octadecanoyl-phosphate (n-C18:1) → 2 H+ + Octadecenoate (n-C18:1) + Phosphate  (cytosol)
   Genes: WP_014961202.1

74. 2-acyl-glycerophospho-ethanolamine acyltransferase (n-C18:1)
   2-Acyl-sn-glycero-3-phosphoethanolamine (n-C18:1) + ATP + Octadecenoate (n-C18:1) → AMP + Phosphatidylethanolamine (dioctadec-11-enoyl, n-C18:1) + Diphosphate  (cytosol)
   Genes: WP_014960752.1

75. Diacylglycerol kinase (n-C16:1)
   1,2-Diacyl-sn-glycerol (dihexadec-9-enoyl, n-C16:1) + ATP → ADP + H+ + 1,2-dihexadec-9-enoyl-sn-glycerol 3-phosphate  (cytosol)

76. Lysophospholipase L2 (2-acylglycerophosphotidate, n-C16:1)
   2-hexadec-9-enoyl-sn-glycerol 3-phosphate + H2O → Glycerol 3-phosphate + 2 H+ + Hexadecenoate (n-C16:1)  (cytosol)

77. Glycerol-3-phosphate dehydrogenase (NAD), EC 1.1.1.94
   Glycerol 3-phosphate + NAD+ ⇌ Dihydroxyacetone phosphate + H+ + NADH  (cytosol)
   Genes: WP_014960228.1 or WP_023525120.1

78. Glycerol-3-phosphate dehydrogenase (NADP), EC 1.1.1.94
   Dihydroxyacetone phosphate + H+ + NADPH → Glycerol 3-phosphate + NADP+  (cytosol)
   Genes: WP_014960228.1

79. Lysophospholipase L2 (2-acylglycerophosphoethanolamine, n-C12:0)
   2-Acyl-sn-glycero-3-phosphoethanolamine (n-C12:0) + H2O → Dodecanoate (n-C12:0) + Sn-Glycero-3-phosphoethanolamine + H+  (cytosol)

80. Glycerophosphodiester phosphodiesterase (Glycerophosphoethanolamine), EC 3.1.4.46
   Sn-Glycero-3-phosphoethanolamine + H2O → Ethanolamine + Glycerol 3-phosphate + H+  (cytosol)

81. Lysophospholipase L2 (2-acylglycerophosphoethanolamine, n-C14:0)
   2-Acyl-sn-glycero-3-phosphoethanolamine (n-C14:0) + H2O → Sn-Glycero-3-phosphoethanolamine + H+ + Tetradecanoate (n-C14:0)  (cytosol)

82. Lysophospholipase L2 (2-acylglycerophosphoethanolamine, n-C14:1)
   2-Acyl-sn-glycero-3-phosphoethanolamine (n-C14:1) + H2O → Sn-Glycero-3-phosphoethanolamine + H+ + Tetradecenoate (n-C14:1)  (cytosol)

83. Lysophospholipase L2 (2-acylglycerophosphoethanolamine, n-C18:1)
   2-Acyl-sn-glycero-3-phosphoethanolamine (n-C18:1) + H2O → Sn-Glycero-3-phosphoethanolamine + H+ + Octadecenoate (n-C18:1)  (cytosol)

84. Phosphatidylglycerol phosphate phosphatase (periplasm, n-C14:0), EC 3.1.3.27
   H2O + Phosphatidylglycerophosphate (didodecanoyl, n-C12:0) → Phosphatidylglycerol (didodecanoyl, n-C12:0) + Phosphate  (periplasm)
   Genes: WP_014960857.1

85. Cardiolipin synthase (periplasmic, n-C12:0)
   2 Phosphatidylglycerol (didodecanoyl, n-C12:0) ⇌ Cardiolipin (tetradodecanoyl, n-C12:0) + Glycerol  (periplasm)

86. Cardiolipin hydrolase (periplasm, n-C12:0)
   Cardiolipin (tetradodecanoyl, n-C12:0) + H2O → H+ + 1,2-didodecanoyl-sn-glycerol 3-phosphate + Phosphatidylglycerol (didodecanoyl, n-C12:0)  (periplasm)

87. Phospholipase A2 (phosphatidate, n-C12:0) (periplasm), EC 3.1.1.4
   H2O + 1,2-didodecanoyl-sn-glycerol 3-phosphate → 1-dodecanoyl-sn-glycerol 3-phosphate + Dodecanoate (n-C12:0) + H+  (periplasm)

88. Lysophospholipase L1 (2-acylglycerophosphotidate, n-C12:0) (periplasm), EC 3.1.1.5
   1-dodecanoyl-sn-glycerol 3-phosphate + H2O → Dodecanoate (n-C12:0) + Glycerol 3-phosphate + H+  (periplasm)

89. Phospholipase A1 (phosphatidylglycerol, n-C12:0) (periplasm)
   H2O + Phosphatidylglycerol (didodecanoyl, n-C12:0) → 2-Acyl-sn-glycero-3-phosphoglycerol (n-C12:0) + Dodecanoate (n-C12:0) + H+  (periplasm)

90. Cardiolipin synthase (periplasmic, n-C14:0)
   2 Phosphatidylglycerol (ditetradecanoyl, n-C14:0) ⇌ Cardiolipin (tetratetradecanoyl, n-C14:0) + Glycerol  (periplasm)

91. Cardiolipin hydrolase (periplasm, n-C14:0)
   Cardiolipin (tetratetradecanoyl, n-C14:0) + H2O → H+ + 1,2-ditetradecanoyl-sn-glycerol 3-phosphate + Phosphatidylglycerol (ditetradecanoyl, n-C14:0)  (periplasm)

92. Phospholipase A2 (phosphatidate, n-C14:0) (periplasm), EC 3.1.1.4
   H2O + 1,2-ditetradecanoyl-sn-glycerol 3-phosphate → 1-tetradecanoyl-sn-glycerol 3-phosphate + H+ + Tetradecanoate (n-C14:0)  (periplasm)

93. Lysophospholipase L1 (2-acylglycerophosphotidate, n-C14:0) (periplasm), EC 3.1.1.5
   1-tetradecanoyl-sn-glycerol 3-phosphate + H2O → Glycerol 3-phosphate + H+ + Tetradecanoate (n-C14:0)  (periplasm)

94. Phospholipase A1 (phosphatidylglycerol, n-C14:0) (periplasm)
   H2O + Phosphatidylglycerol (ditetradecanoyl, n-C14:0) → 2-Acyl-sn-glycero-3-phosphoglycerol (n-C14:0) + H+ + Tetradecanoate (n-C14:0)  (periplasm)

95. Cardiolipin synthase (periplasmic, n-C14:1)
   2 Phosphatidylglycerol (ditetradec-7-enoyl, n-C14:1) ⇌ Cardiolipin (tetratetradec-7-enoyl, n-C14:1) + Glycerol  (periplasm)

96. Cardiolipin hydrolase (periplasm, n-C14:1)
   Cardiolipin (tetratetradec-7-enoyl, n-C14:1) + H2O → H+ + 1,2-ditetradec-7-enoyl-sn-glycerol 3-phosphate + Phosphatidylglycerol (ditetradec-7-enoyl, n-C14:1)  (periplasm)

97. Phospholipase A2 (phosphatidate, n-C14:1) (periplasm), EC 3.1.1.4
   H2O + 1,2-ditetradec-7-enoyl-sn-glycerol 3-phosphate → 1-tetradec-7-enoyl-sn-glycerol 3-phosphate + H+ + Tetradecenoate (n-C14:1)  (periplasm)

98. Lysophospholipase L1 (2-acylglycerophosphotidate, n-C14:1) (periplasm), EC 3.1.1.5
   1-tetradec-7-enoyl-sn-glycerol 3-phosphate + H2O → Glycerol 3-phosphate + H+ + Tetradecenoate (n-C14:1)  (periplasm)

99. Phospholipase A1 (phosphatidylglycerol, n-C14:1) (periplasm)
   H2O + Phosphatidylglycerol (ditetradec-7-enoyl, n-C14:1) → 2-Acyl-sn-glycero-3-phosphoglycerol (n-C14:1) + H+ + Tetradecenoate (n-C14:1)  (periplasm)

100. Cardiolipin synthase (periplasmic, n-C16:0)
   2 Phosphatidylglycerol (dihexadecanoyl, n-C16:0) ⇌ Cardiolipin (tetrahexadecanoyl, n-C16:0) + Glycerol  (periplasm)

101. Cardiolipin hydrolase (periplasm, n-C16:0)
   Cardiolipin (tetrahexadecanoyl, n-C16:0) + H2O → H+ + 1,2-dihexadecanoyl-sn-glycerol 3-phosphate + Phosphatidylglycerol (dihexadecanoyl, n-C16:0)  (periplasm)

102. Phospholipase A2 (phosphatidate, n-C16:0) (periplasm), EC 3.1.1.4
   H2O + 1,2-dihexadecanoyl-sn-glycerol 3-phosphate → 1-hexadecanoyl-sn-glycerol 3-phosphate + H+ + Hexadecanoate (n-C16:0)  (periplasm)

103. Lysophospholipase L1 (2-acylglycerophosphotidate, n-C16:0) (periplasm), EC 3.1.1.5
   1-hexadecanoyl-sn-glycerol 3-phosphate + H2O → Glycerol 3-phosphate + H+ + Hexadecanoate (n-C16:0)  (periplasm)

104. Phospholipase A1 (phosphatidylglycerol, n-C16:0) (periplasm)
   H2O + Phosphatidylglycerol (dihexadecanoyl, n-C16:0) → 2-Acyl-sn-glycero-3-phosphoglycerol (n-C16:0) + H+ + Hexadecanoate (n-C16:0)  (periplasm)

105. Cardiolipin synthase (periplasmic, n-C16:1)
   2 Phosphatidylglycerol (dihexadec-9-enoyl, n-C16:1) ⇌ Cardiolipin (tetrahexadec-9-enoyl, n-C16:1) + Glycerol  (periplasm)

106. Cardiolipin hydrolase (periplasm, n-C16:1)
   Cardiolipin (tetrahexadec-9-enoyl, n-C16:1) + H2O → H+ + 1,2-dihexadec-9-enoyl-sn-glycerol 3-phosphate + Phosphatidylglycerol (dihexadec-9-enoyl, n-C16:1)  (periplasm)

107. Phosphatidate phosphatase (periplasmic, n-C16:1)
   H2O + 1,2-dihexadec-9-enoyl-sn-glycerol 3-phosphate → 1,2-Diacyl-sn-glycerol (dihexadec-9-enoyl, n-C16:1) + Phosphate  (periplasm)

108. Phospholipase A1 (phosphatidate, n-C16:1) (periplasm)
   H2O + 1,2-dihexadec-9-enoyl-sn-glycerol 3-phosphate → 2-hexadec-9-enoyl-sn-glycerol 3-phosphate + Hexadecenoate (n-C16:1)  (periplasm)

109. Cardiolipin synthase (periplasmic, n-C18:0)
   2 Phosphatidylglycerol (dioctadecanoyl, n-C18:0) ⇌ Cardiolipin (tetraoctadecanoyl, n-C18:0) + Glycerol  (periplasm)

110. Cardiolipin hydrolase (periplasm, n-C18:0)
   Cardiolipin (tetraoctadecanoyl, n-C18:0) + H2O → H+ + 1,2-dioctadecanoyl-sn-glycerol 3-phosphate + Phosphatidylglycerol (dioctadecanoyl, n-C18:0)  (periplasm)

111. Phospholipase A2 (phosphatidate, n-C18:0) (periplasm), EC 3.1.1.4
   H2O + 1,2-dioctadecanoyl-sn-glycerol 3-phosphate → 1-octadecanoyl-sn-glycerol 3-phosphate + H+ + Octadecanoate (n-C18:0)  (periplasm)

112. Lysophospholipase L1 (2-acylglycerophosphotidate, n-C18:0) (periplasm), EC 3.1.1.5
   1-octadecanoyl-sn-glycerol 3-phosphate + H2O → Glycerol 3-phosphate + H+ + Octadecanoate (n-C18:0)  (periplasm)

113. Phospholipase A1 (phosphatidylglycerol, n-C18:0) (periplasm)
   H2O + Phosphatidylglycerol (dioctadecanoyl, n-C18:0) → 2-Acyl-sn-glycero-3-phosphoglycerol (n-C18:0) + H+ + Octadecanoate (n-C18:0)  (periplasm)

114. Cardiolipin synthase (periplasmic, n-C18:1)
   2 Phosphatidylglycerol (dioctadec-11-enoyl, n-C18:1) ⇌ Cardiolipin (tetraoctadec-11-enoyl, n-C18:1) + Glycerol  (periplasm)

115. Cardiolipin hydrolase (periplasm, n-C18:1)
   Cardiolipin (tetraoctadec-11-enoyl, n-C18:1) + H2O → H+ + 1,2-dioctadec-11-enoyl-sn-glycerol 3-phosphate + Phosphatidylglycerol (dioctadec-11-enoyl, n-C18:1)  (periplasm)

116. Phospholipase A2 (phosphatidate, n-C18:1) (periplasm)
   H2O + 1,2-dioctadec-11-enoyl-sn-glycerol 3-phosphate → 1-octadec-11-enoyl-sn-glycerol 3-phosphate + H+ + Octadecenoate (n-C18:1)  (periplasm)

117. Lysophospholipase L1 (2-acylglycerophosphotidate, n-C18:1) (periplasm)
   1-octadec-11-enoyl-sn-glycerol 3-phosphate + H2O → Glycerol 3-phosphate + H+ + Octadecenoate (n-C18:1)  (periplasm)

118. Phosphatidylglycerol phosphate phosphatase (periplasm, n-C14:0)
   H2O + Phosphatidylglycerophosphate (ditetradecanoyl, n-C14:0) → Phosphatidylglycerol (ditetradecanoyl, n-C14:0) + Phosphate  (periplasm)
   Genes: WP_014960857.1

119. Phosphatidylglycerol phosphate phosphatase (periplasm, n-C14:1)
   H2O + Phosphatidylglycerophosphate (ditetradec-7-enoyl, n-C14:1) → Phosphatidylglycerol (ditetradec-7-enoyl, n-C14:1) + Phosphate  (periplasm)
   Genes: WP_014960857.1

120. Phosphatidylglycerol phosphate phosphatase (periplasm, n-C16:0), EC 3.1.3.27
   H2O + Phosphatidylglycerophosphate (dihexadecanoyl, n-C16:0) → Phosphatidylglycerol (dihexadecanoyl, n-C16:0) + Phosphate  (periplasm)
   Genes: WP_014960857.1

121. Phosphatidylglycerol phosphate phosphatase (periplasm, n-C16:1), EC 3.1.3.27
   H2O + Phosphatidylglycerophosphate (dihexadec-9-enoyl, n-C16:1) → Phosphatidylglycerol (dihexadec-9-enoyl, n-C16:1) + Phosphate  (periplasm)
   Genes: WP_014960857.1

122. Phosphatidylglycerol phosphate phosphatase (periplasm, n-C18:0), EC 3.1.3.27
   H2O + Phosphatidylglycerophosphate (dioctadecanoyl, n-C18:0) → Phosphatidylglycerol (dioctadecanoyl, n-C18:0) + Phosphate  (periplasm)
   Genes: WP_014960857.1

123. Phosphatidylglycerol phosphate phosphatase (periplasm, n-C18:1), EC 3.1.3.27
   H2O + Phosphatidylglycerophosphate (dioctadec-11-enoyl, n-C18:1) → Phosphatidylglycerol (dioctadec-11-enoyl, n-C18:1) + Phosphate  (periplasm)
   Genes: WP_014960857.1

124. Phospholipase A1 (phosphatidylethanolamine, n-C12:0) (periplasm)
   H2O + Phosphatidylethanolamine (didodecanoyl, n-C12:0) → 2-Acyl-sn-glycero-3-phosphoethanolamine (n-C12:0) + Dodecanoate (n-C12:0) + H+  (periplasm)

125. Phospholipase A1 (phosphatidylethanolamine, n-C14:0) (periplasm)
   H2O + Phosphatidylethanolamine (ditetradecanoyl, n-C14:0) → 2-Acyl-sn-glycero-3-phosphoethanolamine (n-C14:0) + H+ + Tetradecanoate (n-C14:0)  (periplasm)

126. Phospholipase A1 (phosphatidylethanolamine, n-C14:1) (periplasm)
   H2O + Phosphatidylethanolamine (ditetradec-7-enoyl, n-C14:1) → 2-Acyl-sn-glycero-3-phosphoethanolamine (n-C14:1) + H+ + Tetradecenoate (n-C14:1)  (periplasm)

127. Phospholipase A1 (phosphatidylethanolamine, n-C18:1) (periplasm)
   H2O + Phosphatidylethanolamine (dioctadec-11-enoyl, n-C18:1) → 2-Acyl-sn-glycero-3-phosphoethanolamine (n-C18:1) + H+ + Octadecenoate (n-C18:1)  (periplasm)

128. Phospholipase A2 (phosphatidylethanolamine, n-C16:0) (periplasm)
   H2O + Phosphatidylethanolamine (dihexadecanoyl, n-C16:0) → 1-Acyl-sn-glycero-3-phosphoethanolamine (n-C16:0) + H+ + Hexadecanoate (n-C16:0)  (periplasm)

129. Lysophospholipase L1 (2-acylglycerophosphoethanolamine, n-C16:0) (periplasm)
   1-Acyl-sn-glycero-3-phosphoethanolamine (n-C16:0) + H2O → Sn-Glycero-3-phosphoethanolamine + H+ + Hexadecanoate (n-C16:0)  (periplasm)

130. Phospholipase A2 (phosphatidylethanolamine, n-C18:0) (periplasm)
   H2O + Phosphatidylethanolamine (dioctadecanoyl, n-C18:0) → 1-Acyl-sn-glycero-3-phosphoethanolamine (n-C18:0) + H+ + Octadecanoate (n-C18:0)  (periplasm)

131. Lysophospholipase L1 (2-acylglycerophosphoethanolamine, n-C18:0) (periplasm)
   1-Acyl-sn-glycero-3-phosphoethanolamine (n-C18:0) + H2O → Sn-Glycero-3-phosphoethanolamine + H+ + Octadecanoate (n-C18:0)  (periplasm)

Genes: WP_014960752.1, WP_014961833.1, WP_014961185.1, WP_014961566.1, WP_014961202.1, WP_014961906.1, WP_081579063.1, WP_014960228.1, WP_023525120.1, WP_014960857.1, WP_014961333.1, WP_014961567.1, WP_041772767.1, WP_014962224.1

Subsystem: Glycerophospholipid metabolism